lipoate biosynthesis and incorporation I

Organism: Hordeum vulgare subsp. vulgare
Source: BarleyCyc enzyme list, placed on PMN pathways by enzyme name (computationally predicted pathway/genome database)

Identifier: PWY0-501
Pathway class: Lipoate Biosynthesis and Salvage
Linked pathways: an octanoyl-[acp] -> palmitate biosynthesis II (bacteria and plants); an octanoyl-[acp] -> palmitate biosynthesis II (bacteria and plants)
Evidence in the reference record: experimental

Summary (from the reference record of this pathway):
In Arabidopsis, elements of the pathway for lipoate biosynthesis appear to be present in both chloroplasts and mitochondria [PMID 12062419]. Lipoate synthase is found in both of these organelles [PMID 9808738, 12062419]. There is also evidence that octanoyl-ACP is produced in spinach [PMID 1988450] and pea [PMID 10671542].

Reaction steps:
1. an octanoyl-[acp] + a [lipoyl-carrier protein]-L-lysine => a [lipoyl-carrier protein] N6-octanoyl-L-lysine + a soluble [acyl-carrier protein] + H+ (EC 2.3.1.181; RXN0-947)
   enzyme: octanoyl transferase, encoded by HORVU.MOREX.r3.5HG0436950, HORVU.MOREX.r3.4HG0380320
2. 2 S-adenosyl-L-methionine + a [lipoyl-carrier protein] N6-octanoyl-L-lysine + an [Fe-S] cluster scaffold protein carrying a [4Fe-4S]+2 cluster + 6 H+ + 2 reduced ferredoxin [iron-sulfur] cluster => a [lipoyl-carrier protein]-N6-[(R)-dihydrolipoyl]-L-lysine + 2 5'-deoxyadenosine + 2 L-methionine + an [Fe-S] cluster scaffold protein + 2 S2- + 4 Fe2+ + 2 oxidized ferredoxin [iron-sulfur] cluster (EC 2.8.1.8; RXN0-949)
   enzyme: lipoyl synthase, encoded by HORVU.MOREX.r3.3HG0291750, HORVU.MOREX.r3.1HG0078270, HORVU.MOREX.r3.2HG0172760

Genes (5): HORVU.MOREX.r3.5HG0436950, HORVU.MOREX.r3.4HG0380320, HORVU.MOREX.r3.3HG0291750, HORVU.MOREX.r3.1HG0078270, HORVU.MOREX.r3.2HG0172760
